Organism: Lupinus albus
Source: MapMan bin assignment (PLAZA 5.0)

Genes assigned to this bin (2):
- Lalb_Chr01g0022051
- Lalb_Chr03g0041311

MapMan bin: Cellular respiration > oxidative phosphorylation > cytochrome c reductase complex > peptidase component MPP heterodimer > subunit beta
Identifier: 2.4.3.3.2
Parent bin: Cellular respiration > oxidative phosphorylation > cytochrome c reductase complex > peptidase component MPP heterodimer
